MapMan bin: RNA biosynthesis > organelle machinery > RNA polymerase activities > plastid-encoded RNA polymerase (PEP) complex > essential co-factor components > component PAP8/TAC6
Species: Zea mays
Database: MapMan bin assignment (PLAZA 5.0)
Identifier: 15.6.1.2.2.8
Parent bin: RNA biosynthesis > organelle machinery > RNA polymerase activities > plastid-encoded RNA polymerase (PEP) complex > essential co-factor components

Genes assigned to this bin (1):
- LOC100273953 (plastid transcriptionally active 6)
